Glycosylphosphatidylinositol-anchor biosynthesis in Metarhizium album ARSEF 1941

Class: Glycolipid biosynthesis. Proteins placed by automatic annotation (unreviewed entries).

Other members. Genes: MAM_06323 (A0A0B2WI62), MAM_08190 (A0A0B2WLP1), MAM_07886 (A0A0B2WMN2), MAM_07590 (A0A0B2WNF4), MAM_04681 (A0A0B2WNN3), MAM_06731 (A0A0B2WP51), MAM_06172 (A0A0B2WRE0), MAM_05259 (A0A0B2WRQ2), MAM_05547 (A0A0B2WSK4), MAM_02889 (A0A0B2WSZ5), MAM_04251 (A0A0B2WWR3), MAM_01520 (A0A0B2WX20), MAM_04063 (A0A0B2WY25), MAM_02733 (A0A0B2X1Q0), MAM_00195 (A0A0B2X4B5), MAM_01426 (A0A0B2X4G6), MAM_01558 (A0A0B2X5S9)
